Protein lipoylation via endogenous pathway in Hathewaya proteolytica DSM 3090

Class: Protein modification. Proteins placed by automatic annotation (unreviewed entries).

Sub-pathway: protein N(6)-(lipoyl)lysine from octanoyl-[acyl-carrier-protein]
Step 2 of 2: lipoyl synthase (EC 2.8.1.8). Genes: lipA (SAMN02745248_00093, A0A1M6J918)
  [[Fe-S] cluster scaffold protein carrying a second [4Fe-4S](2+) cluster] + N(6)-octanoyl-L-lysyl-[protein] + 2 oxidized [2Fe-2S]-[ferredoxin] + 2 S-adenosyl-L-methionine + 4 H(+) = [[Fe-S] cluster scaffold protein] + N(6)-[(R)-dihydrolipoyl]-L-lysyl-[protein] + 4 Fe(3+) + 2 hydrogen sulfide + 2 5'-deoxyadenosine + 2 L-methionine + 2 reduced [2Fe-2S]-[ferredoxin] [RHEA:16585]
